Taurine and hypotaurine metabolism in Mycolicibacterium llatzerense
Subsystem of 280871.6 (emmamglass/ProbioticsAndWomensHealth), a genome-scale metabolic model of Mycolicibacterium llatzerense. It holds 7 reactions and 8 genes.
The model file names no subsystems; reactions are grouped by the subsystem or pathway that their identifiers have in BiGG, VMH, KEGG or MetaCyc, so a group may be only a fragment of its pathway.
Gene identifiers with a prefix, such as mft:XA26_07430, appear to be sequence matches in KEGG and can belong to other species.

reaction | equation | compartment | EC | gene rule | PMID
Acetyl-Coa:Phosphate Acetyltransferase | Phosphate + Acetyl-CoA <-> Acetylphosphate + CoA | cytosol | 2.3.1.8 | mft:XA26_07430 | -
Acetate Kinase (Ec:2.7.2.1) | ATP + Acetate <-> ADP + Acetylphosphate | cytosol | 2.7.2.1, 2.7.2.15 | mgro:FZ046_09115 | -
3-Sulfino-L-alanine carboxy-lyase | H+ + 3-Sulfinoalanine -> Hypotaurine + CO2 | cytosol | 4.1.1.15, 4.1.1.29 | miz:BAB75_21325 | -
3-Sulfo-L-Alanine Carboxy-Lyase (Taurine-Forming) | H+ + L-Cysteate -> CO2 + Taurine | cytosol | 4.1.1.-, 4.1.1.15, 4.1.1.29 | miz:BAB75_21325 | -
(5-L-Glutamyl)-Peptide:Taurine 5-Glutamyltransferase | Taurine + (5-L-Glutamyl)-peptide <-> 5-Glutamyl-taurine + Peptide | cytosol | 2.3.2.2 | amd:AMED_0106 | -
Taurine:2-oxoglutarate aminotransferase | 2-Oxoglutarate + Taurine <-> Sulfoacetaldehyde + L-Glutamate | cytosol | 2.6.1.55 | msm:MSMEG_2450 or micb:MicB006_4096 | -
Taurine, 2-oxoglutarate:O2 oxidoreductase (sulfite-forming) | O2 + 2-Oxoglutarate + Taurine -> Aminoacetaldehyde + CO2 + Succinate + Sulfite | cytosol | 1.14.11.17 | sur:STAUR_1688 or acd:AOLE_09570 | -

Genes: amd:AMED_0106, msm:MSMEG_2450, micb:MicB006_4096, sur:STAUR_1688, acd:AOLE_09570, mft:XA26_07430, mgro:FZ046_09115, miz:BAB75_21325